Inositol phosphate metabolism - Edwardsiella piscicida EIB202
KEGG pathway etr00562
Organism: Edwardsiella piscicida EIB202 (Prokaryotes > Bacteria > Enterobacteria > Edwardsiella)
Derived from the reference map by orthology, which does not show that the pathway is active here.
Class: Metabolism > Carbohydrate metabolism

## Reactions
- 1D-myo-Inositol 3-phosphate => myo-Inositol. 1D-myo-Inositol 3-phosphate + H2O <=> myo-Inositol + Orthophosphate (R01187, EC 3.1.3.25). Catalysed by myo-inositol-1(or 4)-monophosphatase: suhB (ETAE_2819).
- Inositol 1-phosphate => myo-Inositol. Inositol 1-phosphate + H2O <=> myo-Inositol + Orthophosphate (R01185, EC 3.1.3.25). Catalysed by myo-inositol-1(or 4)-monophosphatase: suhB.
- Glycerone phosphate => D-Glyceraldehyde 3-phosphate. D-Glyceraldehyde 3-phosphate <=> Glycerone phosphate (R01015, EC 5.3.1.1). Catalysed by triosephosphate isomerase (TIM): tpiA (ETAE_3449).
- myo-Inositol 4-phosphate => myo-Inositol. myo-Inositol 4-phosphate + H2O <=> myo-Inositol + Orthophosphate (R01186, EC 3.1.3.25). Catalysed by myo-inositol-1(or 4)-monophosphatase: suhB.
- Phytic acid => Inositol 1,2,3,5,6-pentakisphosphate. Phytic acid + H2O <=> Inositol 1,2,3,5,6-pentakisphosphate + Orthophosphate (R03372, EC 3.1.3.26). Catalysed by 4-phytase / acid phosphatase: ETAE_1316.
